L-leucine degradation in Coccidioides immitis RS

Class: Amino-acid degradation. Proteins placed by automatic annotation (unreviewed entries).

Sub-pathway: (S)-3-hydroxy-3-methylglutaryl-CoA from 3-isovaleryl-CoA
Step 2 of 3: methylcrotonoyl-CoA carboxylase (EC 6.4.1.4). Genes: CIMG_06723 (J3K8S0)
  3-methylbut-2-enoyl-CoA + hydrogencarbonate + ATP = 3-methyl-(2E)-glutaconyl-CoA + ADP + phosphate + H(+) [RHEA:13589]

Not placed at a step:
Member: propionyl-CoA carboxylase (EC 6.4.1.3). Genes: CIMG_05051 (A0A0E1RZ53)
  butanoyl-CoA + hydrogencarbonate + ATP = (2S)-ethylmalonyl-CoA + ADP + phosphate + H(+) [RHEA:59520]
  propanoyl-CoA + hydrogencarbonate + ATP = (S)-methylmalonyl-CoA + ADP + phosphate + H(+) [RHEA:23720]
